Galactose metabolism in Nyssa sinensis

Class: Carbohydrate metabolism. Proteins placed by automatic annotation (unreviewed entries).

Member: UDP-glucose 4-epimerase (EC 5.1.3.2). Genes: F0562_011629 (A0A5J4ZT30), F0562_011715 (A0A5J4ZUR6), F0562_035522 (A0A5J5AFJ5)
  UDP-alpha-D-glucose = UDP-alpha-D-galactose [RHEA:22168]
Other members. Genes: F0562_007755 (A0A5J5A4W6)
